A KEGG organism pathway
Organism: Crocuta crocuta (spotted hyena) (Eukaryotes > Animals > Mammals > Carnivora)
Derived from the reference map by orthology, which does not show that the pathway is active here.
Only part of this genome's gene assignments is listed here.

Interactions and regulation (reference wiring, genes placed by orthology):
  Key: -> activation, -| inhibition, => induced expression, =| repressed expression, --- binding, -+- dissociation, ..> indirect effect, -/- lost interaction, ... state change.
  COL1A2 group (COL1A2, COL1A1, COL2A1, COL4A1, COL4A2, COL4A3, COL4A6, COL4A5, COL6A5, COL6A6, COL6A2, COL6A1, COL6A3, COL9A2, COL9A3, COL9A1, 144229330 [COL4A], 144220567 [COL6A]) -> the complex of ITGB1 + ITGA1
  LAMC1 group (LAMC1, LAMB1, LAMA2, LAMA1, LAMA5, LAMA3, LAMA4, LAMB2, LAMB3, LAMB4, LAMC2, LAMC3) -> the complex of ITGB1 + ITGA1
  COL1A2 group -> the complex of ITGA2 + ITGB1
  LAMC1 group -> the complex of ITGA2 + ITGB1
  FN1 -> the complex of ITGA8 + ITGB1
  VTN -> the complex of ITGA8 + ITGB1
  TNXB group (TNXB, TNN, TNR, TNC) -> the complex of ITGA8 + ITGB1
  the complex of NPNT + FREM2/FREM1 + FRAS1 -> the complex of ITGA8 + ITGB1
  VTN -> the complex of ITGAV + ITGB3
  FN1 -> the complex of ITGAV + ITGB3
  VWF -> the complex of ITGAV + ITGB3
  SPP1 -> the complex of ITGAV + ITGB3
  IBSP -> the complex of ITGAV + ITGB3
  DMP1 -> the complex of ITGAV + ITGB3
  MEPE -> the complex of ITGAV + ITGB3
  COL1A2 group -> CD44
  CD44 is linked to Hyaluronic acid via Hyaluronic acid
  FN1 -> CD44
  LAMC1 group -> CD44
  COL1A2 group -> SDC1/SDC4
  FN1 -> SDC1/SDC4
  CHAD -> the complex of ITGA2 + ITGB1
  LAMC1 group -> the complex of ITGA3 + ITGB1
  RELN -> the complex of ITGA3 + ITGB1
  THBS1 -> the complex of ITGA3 + ITGB1
  COL1A2 group -> the complex of ITGA3 + ITGB1
  TNXB group -> the complex of ITGA9 + ITGB1
  SPP1 -> the complex of ITGA9 + ITGB1
  COL1A2 group -> the complex of ITGA9 + ITGB1
  LAMC1 group -> the complex of ITGA9 + ITGB1
  TNXB group -> the complex of ITGAV + ITGB3
  THBS1 -> the complex of ITGAV + ITGB3
  VTN -> the complex of ITGA2B + ITGB3
  FN1 -> the complex of ITGA2B + ITGB3
  VWF -> the complex of ITGA2B + ITGB3
  THBS1 -> the complex of ITGA2B + ITGB3
  THBS1 -> SDC1/SDC4
  TNXB group -> SDC1/SDC4
  LAMC1 group -> SV2C/SV2A/SV2B
  FN1 -> the complex of ITGA3 + ITGB1
  FN1 -> the complex of ITGA4 + ITGB1
  SPP1 -> the complex of ITGA4 + ITGB1
  COL1A2 group -> the complex of ITGA10 + ITGB1
  COL1A2 group -> the complex of ITGA11 + ITGB1
  FN1 -> the complex of ITGAV + ITGB1
  VTN -> the complex of ITGAV + ITGB5
  IBSP -> the complex of ITGAV + ITGB5
  SPP1 -> the complex of ITGAV + ITGB5
  FN1 -> the complex of ITGB6 + ITGAV
  THBS1 -> CD36
  VWF -> the complex of GP1BB + GP5
  COL1A2 group -> GP6
  FN1 -> the complex of ITGA5 + ITGB1
  LAMC1 group -> the complex of ITGA6 + ITGB1
  SPP1 -> the complex of ITGAV + ITGB1
  VTN -> the complex of ITGAV + ITGB1
  DSPP -> the complex of ITGAV + ITGB1
  TNXB group -> the complex of ITGB6 + ITGAV
  COL1A2 group -> the complex of ITGB8 + ITGAV
  FN1 -> the complex of ITGB8 + ITGAV
  LAMC1 group -> the complex of ITGB8 + ITGAV
  DSPP -> the complex of ITGB6 + ITGAV
  THBS1 -> CD47
  LAMC1 group -> the complex of ITGA7 + ITGB1
  FN1 -> the complex of ITGA4 + ITGB7
  VTN -> the complex of ITGB8 + ITGAV
  LAMC1 group -> the complex of ITGB4 + ITGA6
  HMMR is linked to Hyaluronic acid via Hyaluronic acid

Genes:
  VWF (144227510): von Willebrand factor [K03900]
  LAMC1 (144230886): laminin, gamma 1 [K05635]
  LAMB1 (144226813): laminin, beta 1 [K05636]
  LAMA2 (144241433): laminin, alpha 1/2 [K05637]
  LAMA1 (144243205): laminin, alpha 1/2 [K05637]
  FN1 (144218733): fibronectin 1 [K05717]
  ITGB1 (144238041): integrin beta 1 [K05719]
  COL1A2 (144232534): collagen type I alpha [K06236]
  COL1A1 (144242039): collagen type I alpha [K06236]
  COL4A1 (144223304): collagen type IV alpha [K06237]
  COL4A2 (144223305): collagen type IV alpha [K06237]
  144229330: collagen type IV alpha [K06237]
  COL4A3 (144229331): collagen type IV alpha [K06237]
  COL4A6 (144239547): collagen type IV alpha [K06237]
  COL4A5 (144239654): collagen type IV alpha [K06237]
  144220567: collagen type VI alpha [K06238]
  COL6A5 (144220577): collagen type VI alpha [K06238]
  COL6A6 (144220611): collagen type VI alpha [K06238]
  COL6A2 (144224432): collagen type VI alpha [K06238]
  COL6A1 (144224433): collagen type VI alpha [K06238]
  COL6A3 (144226207): collagen type VI alpha [K06238]
  LAMA5 (144225585): laminin, alpha 3/5 [K06240]
  LAMA3 (144243176): laminin, alpha 3/5 [K06240]
  LAMA4 (144244629): laminin, alpha 4 [K06241]
  LAMB2 (144242153): laminin, beta 2 [K06243]
  LAMB3 (144230828): laminin, beta 3 [K06244]
  LAMB4 (144226814): laminin, beta 4 [K06245]
  LAMC2 (144230887): laminin, gamma 2 [K06246]
  LAMC3 (144235031): laminin, gamma 3 [K06247]
  CHAD (144242077): chondroadherin [K06248]
  RELN (144217383): reelin [K06249; EC 3.4.21.-]
  SPP1 (144232317): secreted phosphoprotein 1 [K06250]
  VTN (144219613): vitronectin [K06251]
  TNXB (144229002): tenascin [K06252]
  TNN (144230767): tenascin [K06252]
  TNR (144230823): tenascin [K06252]
  TNC (144236272): tenascin [K06252]
  IBSP (144232294): integrin binding sialoprotein [K06253]
  AGRN (144231455): agrin [K06254]
  HSPG2 (144241098): basement membrane-specific heparan sulfate proteoglycan core protein [K06255]
  CD44 (144242540): CD44 antigen [K06256]
  SDC1 (144220677): syndecan 1 [K06257]
  SV2C (144228106): MFS transporter, VNT family, synaptic vesicle glycoprotein 2 [K06258]
  SV2A (144238720): MFS transporter, VNT family, synaptic vesicle glycoprotein 2 [K06258]
  SV2B (144240138): MFS transporter, VNT family, synaptic vesicle glycoprotein 2 [K06258]
  CD36 (144218588): CD36 antigen [K06259]
  GP5 (144223672): platelet glycoprotein V [K06260]
  GP1BB (144216474): platelet glycoprotein Ib beta chain [K06262]
  GP6 (144225779): platelet glycoprotein VI [K06264]
  CD47 (144238137): CD47 antigen (Rh-related antigen, integrin-associated signal transducer) [K06266]
  HMMR (144230086): hyaluronan-mediated motility receptor [K06267]
  ITGA2B (144217936): integrin alpha 2B [K06476]
  ITGA1 (144222009): integrin alpha 1 [K06480]
  ITGA2 (144222013): integrin alpha 2 [K06481]
  ITGA3 (144242099): integrin alpha 3 [K06482]
  ITGA4 (144241756): integrin alpha 4 [K06483]
  ITGA5 (144222822): integrin alpha 5 [K06484]
  ITGA6 (144220769): integrin alpha 6 [K06485]
  ITGAV (144244919): integrin alpha V [K06487]
  ITGB3 (144244960): integrin beta 3 [K06493]
  ITGB4 (144225038): integrin beta 4 [K06525]
  ITGA7 (144226148): integrin alpha 7 [K06583]
  ITGA8 (144226956): integrin alpha 8 [K06584]
  ITGA9 (144239834): integrin alpha 9 [K06585]
  ITGA10 (144223010): integrin alpha 10 [K06586]
  ITGA11 (144245789): integrin alpha 11 [K06587]
  ITGB5 (144234345): integrin beta 5 [K06588]
  ITGB6 (144229053): integrin beta 6 [K06589]
  ITGB7 (144222798): integrin beta 7 [K06590]
  ITGB8 (144226293): integrin beta 8 [K06591]
  NPNT (144224679): nephronectin [K06824]
  COL9A2 (144221604): collagen type IX alpha [K08131]
  COL9A3 (144225590): collagen type IX alpha [K08131]
  COL9A1 (144234108): collagen type IX alpha [K08131]
  SDC4 (144232443): syndecan 4 [K16338]
  THBS1 (144231986): thrombospondin 1 [K16857]
  COL2A1 (144222852): collagen type II alpha [K19719]
  DMP1 (144232295): dentin matrix acidic phosphoprotein 1 [K23328]
  FRAS1 (144236893): extracelluar matrix protein FRAS1 [K23379]
  FREM2 (144222062): FRAS1-related extracelluar matrix protein 1/2 [K23380]
  FREM1 (144232256): FRAS1-related extracelluar matrix protein 1/2 [K23380]
  DSPP (144232296): dentin sialophosphoprotein [K23573]
  MEPE (144232293): matrix extracellular phosphoglycoprotein [K26442]

Name of this pathway: ECM-receptor interaction - Crocuta crocuta (spotted hyena)
KEGG pathway ccru04512
Class: Environmental Information Processing > Signaling molecules and interaction
